Organism: Leptospira fletcheri. Proteins placed by automatic annotation (unreviewed entries).

Sub-pathway: (S)-dihydroorotate from bicarbonate
Step 1 of 3: carbamoyl-phosphate synthase (glutamine-hydrolyzing) (EC 6.3.5.5); glutaminase (EC 3.5.1.2). Genes: carA (EHO60_10265, A0A4R9GEK2)
  hydrogencarbonate + L-glutamine + 2 ATP + H2O = carbamoyl phosphate + L-glutamate + 2 ADP + phosphate + 2 H(+) [RHEA:18633]
  L-glutamine + H2O = L-glutamate + NH4(+) [RHEA:15889]
Step 1 of 3: carbamoyl-phosphate synthase (glutamine-hydrolyzing) (EC 6.3.5.5); carbamoyl-phosphate synthase (ammonia) (EC 6.3.4.16). Genes: carB (EHO60_09600, A0A4R9GIB7)
  hydrogencarbonate + L-glutamine + 2 ATP + H2O = carbamoyl phosphate + L-glutamate + 2 ADP + phosphate + 2 H(+) [RHEA:18633]
  hydrogencarbonate + NH4(+) + 2 ATP = carbamoyl phosphate + 2 ADP + phosphate + 2 H(+) [RHEA:18029]
Step 2 of 3: aspartate carbamoyltransferase (EC 2.1.3.2). Genes: pyrB (EHO60_01735, A0A4R9GK65)
  carbamoyl phosphate + L-aspartate = N-carbamoyl-L-aspartate + phosphate + H(+) [RHEA:20013]

Sub-pathway: orotate from (S)-dihydroorotate (quinone route)
Step 1 of 1: dihydroorotate dehydrogenase (quinone) (EC 1.3.5.2). Genes: pyrD (EHO60_05060, A0A4R9GG91)
  (S)-dihydroorotate + a quinone = orotate + a quinol [RHEA:30187]

Sub-pathway: UMP from orotate
Step 1 of 2: orotate phosphoribosyltransferase (EC 2.4.2.10). Genes: pyrE (EHO60_02755, A0A4R9GJ47)
  orotidine 5'-phosphate + diphosphate = orotate + 5-phospho-alpha-D-ribose 1-diphosphate [RHEA:10380]
Step 2 of 2: orotidine-5'-phosphate decarboxylase (EC 4.1.1.23). Genes: pyrF (EHO60_13435, A0A4R9GB80)
  orotidine 5'-phosphate + H(+) = UMP + CO2 [RHEA:11596]

Pathway: UMP biosynthesis via de novo pathway (pyrimidine metabolism) in Leptospira fletcheri.
